MapMan bin: External stimuli response > gravity > sensing and signalling > signalling protein factor (LAZY)
Species: Chenopodium quinoa
Database: MapMan bin assignment (PLAZA 5.0)
Identifier: 26.3.1.2
Parent bin: External stimuli response > gravity > sensing and signalling

Genes assigned to this bin (7):
- AUR62009914
- LOC110688541 (uncharacterized LOC110688541)
- LOC110681822 (protein LAZY 1-like)
- AUR62028277
- AUR62028901
- LOC110694645 (protein LAZY 1-like)
- AUR62005649
